D-ribose degradation in Mycolicibacterium cosmeticum

Class: Carbohydrate metabolism. Proteins placed by automatic annotation (unreviewed entries).

Sub-pathway: D-ribose 5-phosphate from beta-D-ribopyranose
Step 2 of 2: ribokinase (EC 2.7.1.15). Genes: rbsK (BN977_00684, W9AKA1), rbsK (BN977_03786, W9B2C3)
  D-ribose + ATP = D-ribose 5-phosphate + ADP + H(+) [RHEA:13697]
